L-lysine biosynthesis via AAA pathway in Owenweeksia hongkongensis DSM 17368

Class: Amino-acid biosynthesis. Proteins placed by automatic annotation (unreviewed entries).

Sub-pathway: L-lysine from L-alpha-aminoadipate (fungal route)
Step 3 of 3: saccharopine dehydrogenase (NAD(+), L-lysine-forming) (EC 1.5.1.7). Genes: Oweho_1523 (G8R8T3)
  L-saccharopine + NAD(+) + H2O = L-lysine + 2-oxoglutarate + NADH + H(+) [RHEA:12440]
